A KEGG organism pathway
Organism: Qipengyuania gelatinilytica (Prokaryotes > Bacteria > Alphaproteobacteria > Qipengyuania)
The steps and any description are KEGG's general ones. This genome's genes are matched to them by orthology.

[Reactions]
- 1D-myo-Inositol 3-phosphate => myo-Inositol. 1D-myo-Inositol 3-phosphate + H2O <=> myo-Inositol + Orthophosphate (R01187, EC 3.1.3.25). Catalysed by myo-inositol-1(or 4)-monophosphatase: K3136_13845, K3136_08975.
- Inositol 1-phosphate => myo-Inositol. Inositol 1-phosphate + H2O <=> myo-Inositol + Orthophosphate (R01185, EC 3.1.3.25). Catalysed by myo-inositol-1(or 4)-monophosphatase: K3136_13845, K3136_08975.
- 3-Oxopropanoate => Acetyl-CoA. 3-Oxopropanoate + CoA + NAD+ <=> Acetyl-CoA + CO2 + NADH + H+ (R00705, EC 1.2.1.18, 1.2.1.27). Catalysed by malonate-semialdehyde dehydrogenase (acetylating) / methylmalonate-semialdehyde dehydrogenase: K3136_10935.
- 3-Oxopropanoate => Acetyl-CoA. 3-Oxopropanoate + CoA + NADP+ <=> Acetyl-CoA + CO2 + NADPH + H+ (R00706, EC 1.2.1.18). Catalysed by malonate-semialdehyde dehydrogenase (acetylating) / methylmalonate-semialdehyde dehydrogenase: K3136_10935.
- Glycerone phosphate => D-Glyceraldehyde 3-phosphate. D-Glyceraldehyde 3-phosphate <=> Glycerone phosphate (R01015, EC 5.3.1.1). Catalysed by triosephosphate isomerase (TIM): tpiA (K3136_01235).
- myo-Inositol 4-phosphate => myo-Inositol. myo-Inositol 4-phosphate + H2O <=> myo-Inositol + Orthophosphate (R01186, EC 3.1.3.25). Catalysed by myo-inositol-1(or 4)-monophosphatase: K3136_13845, K3136_08975.

This pathway is Inositol phosphate metabolism - Qipengyuania gelatinilytica.
KEGG pathway qge00562
Class: Metabolism > Carbohydrate metabolism
